Alpha-ribazole biosynthesis in Streptomyces smaragdinus

Class: Nucleoside biosynthesis. Proteins placed by automatic annotation (unreviewed entries).

Sub-pathway: alpha-ribazole from 5,6-dimethylbenzimidazole
Step 1 of 2: nicotinate-nucleotide--dimethylbenzimidazole phosphoribosyltransferase (EC 2.4.2.21). Genes: cobT_1 (SRB5_20840, A0A7K0CEZ2), cobT_2 (SRB5_55140, A0A7K0CPC6)
  5,6-dimethylbenzimidazole + nicotinate beta-D-ribonucleotide = alpha-ribazole 5'-phosphate + nicotinate + H(+) [RHEA:11196]
